Organism: Neomoorella glycerini. Proteins placed by automatic annotation (unreviewed entries).

Sub-pathway: alpha-ribazole from 5,6-dimethylbenzimidazole
Step 1 of 2: nicotinate-nucleotide--dimethylbenzimidazole phosphoribosyltransferase (EC 2.4.2.21). Genes: cobT (MGLY_28740, A0A6I5ZUK9)
  5,6-dimethylbenzimidazole + nicotinate beta-D-ribonucleotide = alpha-ribazole 5'-phosphate + nicotinate + H(+) [RHEA:11196]

Pathway: alpha-ribazole biosynthesis (nucleoside biosynthesis) in Neomoorella glycerini.
